Organism: Saccharum spontaneum
Source: MapMan bin assignment (PLAZA 5.0)

Component (4):
Sspon.01G0020440-1A, Sspon.01G0020440-2B, Sspon.01G0020440-3C, Sspon.01G0020440-4D

Component (6):
Sspon.01G0038130-1B, Sspon.01G0038130-1P, Sspon.01G0038130-2D, Sspon.02G0033080-1B, Sspon.02G0033080-1P, Sspon.02G0033080-2D

Component (8):
Sspon.02G0005080-1A Sspon.02G0005080-1P Sspon.02G0005080-2B Sspon.02G0005080-2P Sspon.02G0005080-3P Sspon.05G0017930-1A Sspon.05G0017930-1P Sspon.05G0017930-2D

MapMan bin: Protein biosynthesis > translation initiation > Pre-Initiation Complex (PIC) module > eIF2 Met-tRNA binding factor activity > eIF2 Met-tRNA binding factor complex
Identifier: 17.4.1.2.1
Parent bin: Protein biosynthesis > translation initiation > Pre-Initiation Complex (PIC) module > eIF2 Met-tRNA binding factor activity
Child terms with annotated genes: Protein biosynthesis > translation initiation > Pre-Initiation Complex (PIC) module > eIF2 Met-tRNA binding factor activity > eIF2 Met-tRNA binding factor complex > component eIF2-alpha (4); Protein biosynthesis > translation initiation > Pre-Initiation Complex (PIC) module > eIF2 Met-tRNA binding factor activity > eIF2 Met-tRNA binding factor complex > component eIF2-beta (6); Protein biosynthesis > translation initiation > Pre-Initiation Complex (PIC) module > eIF2 Met-tRNA binding factor activity > eIF2 Met-tRNA binding factor complex > component eIF2-gamma (8)
